EMBL GEMs Corynebacterium stationis 622 DSM 20302: Histidine metabolism
Organism: Corynebacterium stationis 622 DSM 20302
14 reactions and 15 genes.
The model file names no subsystems; reactions are grouped by the subsystem or pathway that their identifiers have in BiGG, VMH, KEGG or MetaCyc, so a group may be only a fragment of its pathway.

1. Phosphoribosylpyrophosphate synthetase (PRPPS), EC 2.7.6.1
   ATP + Alpha-D-Ribose 5-phosphate <=> AMP + H+ + 5-Phospho-alpha-D-ribose 1-diphosphate  (cytosol)
   Genes: CSTAT_RS08895

2. ATP phosphoribosyltransferase (ATPPRT), EC 2.4.2.17
   ATP + 5-Phospho-alpha-D-ribose 1-diphosphate => Diphosphate + 1-(5-Phosphoribosyl)-ATP  (cytosol)
   Genes: hisG

3. Phosphoribosyl-ATP pyrophosphatase (PRATPP), EC 3.6.1.31
   H2O + 1-(5-Phosphoribosyl)-ATP => H+ + Diphosphate + 1-(5-Phosphoribosyl)-AMP  (cytosol)
   Genes: CSTAT_RS06530

4. Phosphoribosyl-AMP cyclohydrolase (PRAMPC), EC 3.5.4.19
   H2O + 1-(5-Phosphoribosyl)-AMP => 1-(5-Phosphoribosyl)-5-[(5-phosphoribosylamino)methylideneamino]imidazole-4-carboxamide  (cytosol)
   Genes: hisI

5. 1-(5-phosphoribosyl)-5-[(5-phosphoribosylamino)methylideneamino)imidazole-4-carboxamide isomerase (PRMICI), EC 5.3.1.16
   1-(5-Phosphoribosyl)-5-[(5-phosphoribosylamino)methylideneamino]imidazole-4-carboxamide <=> 5-[(5-phospho-1-deoxyribulos-1-ylamino)methylideneamino]-1-(5-phosphoribosyl)imidazole-4-carboxamide  (cytosol)
   Genes: priA

6. Imidazole-glycerol-3-phosphate synthase (IG3PS), EC 4.1.3.-
   L-Glutamine + 5-[(5-phospho-1-deoxyribulos-1-ylamino)methylideneamino]-1-(5-phosphoribosyl)imidazole-4-carboxamide => 5-Amino-1-(5-Phospho-D-ribosyl)imidazole-4-carboxamide + D-erythro-1-(Imidazol-4-yl)glycerol 3-phosphate + L-Glutamate + H+  (cytosol)
   Genes: hisF

7. Imidazoleglycerol-phosphate dehydratase (IGPDH), EC 4.2.1.19
   D-erythro-1-(Imidazol-4-yl)glycerol 3-phosphate => H2O + 3-(Imidazol-4-yl)-2-oxopropyl phosphate  (cytosol)
   Genes: hisB

8. Histidinol-phosphate transaminase (HSTPT), EC 2.6.1.9
   L-Glutamate + 3-(Imidazol-4-yl)-2-oxopropyl phosphate => 2-Oxoglutarate + L-Histidinol phosphate  (cytosol)
   Genes: CSTAT_RS05015 or hisC

9. Histidinol-phosphatase (HISTP), EC 3.1.3.15
   H2O + L-Histidinol phosphate => L-Histidinol + Phosphate  (cytosol)
   Genes: hisN

10. Histidinol dehydrogenase (HISTD), EC 1.1.1.23
   H2O + L-Histidinol + 2 NAD+ => 3 H+ + L-Histidine + 2 NADH  (cytosol)
   Genes: hisD

11. Histidase r (HISDr), EC 4.3.1.3
   L-Histidine => Ammonium + Urocanate  (cytosol)
   Genes: hutH

12. Urocanase (URCN), EC 4.2.1.49
   H2O + Urocanate => 4-Imidazolone-5-propanoate  (cytosol)
   Genes: hutU

13. Imidazolonepropionase (IZPN), EC 3.5.2.7
   H2O + 4-Imidazolone-5-propanoate => H+ + N-Formimidoyl-L-glutamate  (cytosol)
   Genes: CSTAT_RS08125

14. Formimidoylglutamase (FGLU), EC 3.5.3.8
   H+ + H2O + N-Formimidoyl-L-glutamate => L-Glutamate + Formamide  (cytosol)
   Genes: hutG

Genes: hisG, hutG, hutH, hisD, hisN, CSTAT_RS05015, hisC, hisF, hisB, CSTAT_RS08125, hisI, CSTAT_RS06530, priA, CSTAT_RS08895, hutU